Organism: Micromonas commoda
Source: MapMan bin assignment (PLAZA 5.0)

Group-II intron (1):
MCO13G258

MapMan bin: RNA processing > organelle machinery > pre-mRNA splicing > plastidial RNA splicing
Identifier: 16.11.4.1
Parent bin: RNA processing > organelle machinery > pre-mRNA splicing
Child terms with annotated genes: RNA processing > organelle machinery > pre-mRNA splicing > plastidial RNA splicing > group-II intron splicing (1)
